Photosynthesis > photophosphorylation > photosystem I > LHC-I complex > component LHCa4
Punica granatum, MapMan bin assignment (PLAZA 5.0)

Identifier: 1.1.4.1.4
Parent bin: Photosynthesis > photophosphorylation > photosystem I > LHC-I complex

Genes assigned to this bin (1):
- PGR044G1636
